# Multi-process regulation > UPR (Unfolded Protein Response) signalling > S1P/S2P-bZIP17/28 pathway > transcription factor (bZIP17/28)

Organism: Selaginella moellendorffii
Source: MapMan bin assignment (PLAZA 5.0)

Genes assigned to this bin (1):
- SMO200G0032

Identifier: 27.11.2.3
Parent bin: Multi-process regulation > UPR (Unfolded Protein Response) signalling > S1P/S2P-bZIP17/28 pathway
